A KEGG organism pathway
Organism: Desulfuromonas soudanensis (Prokaryotes > Bacteria > Thermodesulfobacteriota > Desulfuromonas)
Genes are placed on KEGG's reference pathway by orthology. The organism may not use every step.

[Genes]
  DSOUD_2722: 16S ribosomal RNA [K01977]
  DSOUD_2728: 16S ribosomal RNA [K01977]
  DSOUD_2718: 23S ribosomal RNA [K01980]
  DSOUD_2724: 23S ribosomal RNA [K01980]
  DSOUD_2717: 5S ribosomal RNA [K01985]
  DSOUD_2723: 5S ribosomal RNA [K01985]
  DSOUD_0221: 30S ribosomal protein L1 [K02945]
  rpsA (DSOUD_1385): 30S ribosomal protein L1 [K02945]
  rpsB (DSOUD_1328): 30S ribosomal protein L2 [K02967]
  rpsC (DSOUD_2842): 30S ribosomal protein L3 [K02982]
  rpsD (DSOUD_2824): 30S ribosomal protein L4 [K02986]
  rpsE (DSOUD_2832): 30S ribosomal protein L5 [K02988]
  rpsF (DSOUD_2673): 30S ribosomal protein S6 [K02990]
  rpsG (DSOUD_2852): 30S ribosomal protein L7 [K02992]
  rpsH (DSOUD_2835): 30S ribosomal protein L8 [K02994]
  rpsI (DSOUD_1356): 30S ribosomal protein L9 [K02996]
  rpsJ (DSOUD_2849): 30S ribosomal protein L10 [K02946]
  rpsK (DSOUD_2825): 30S ribosomal protein L11 [K02948]
  rpsL (DSOUD_2853): 30S ribosomal protein L12 [K02950]
  rpsM (DSOUD_2826): 30S ribosomal protein S13 [K02952]
  rpsO (DSOUD_1765): 30S ribosomal protein L15 [K02956]
  rpsP (DSOUD_2947): 30S ribosomal protein S16 [K02959]
  rpsQ (DSOUD_2839): 30S ribosomal protein S17 [K02961]
  rpsR (DSOUD_2672): 30S ribosomal protein S18 [K02963]
  rpsS (DSOUD_2844): 30S ribosomal protein L19 [K02965]
  rpsT (DSOUD_1917): 30S ribosomal protein L20 [K02968]
  rpsU (DSOUD_2473): 30S ribosomal protein S21 [K02970]
  rplA (DSOUD_2858): 50S ribosomal protein L1 [K02863]
  rplB (DSOUD_2845): 50S ribosomal protein L2 [K02886]
  rplC (DSOUD_2848): 50S ribosomal protein L3 [K02906]
  rplD (DSOUD_2847): 50S ribosomal protein L4 [K02926]
  rplE (DSOUD_2836): 50S ribosomal protein L5 [K02931]
  rplF (DSOUD_2834): 50S ribosomal protein L6 [K02933]
  rplI (DSOUD_2670): 50S ribosomal protein L9 [K02939]
  rplJ (DSOUD_2857): 50S ribosomal protein L10 [K02864]
  rplK (DSOUD_2859): 50S ribosomal protein L11 [K02867]
  rplL (DSOUD_2856): 50S ribosomal protein L12 [K02935]
  rplM (DSOUD_1355): 50S ribosomal protein L13 [K02871]
  rplN (DSOUD_2838): 50S ribosomal protein L14 [K02874]
  rplO (DSOUD_2830): 50S ribosomal protein L15 [K02876]
  rplP (DSOUD_2841): 50S ribosomal protein L16 [K02878]
  rplQ (DSOUD_2822): 50S ribosomal protein L17 [K02879]
  rplR (DSOUD_2833): 50S ribosomal protein L18 [K02881]
  rplS (DSOUD_2942): 30S ribosomal protein L19 [K02884]
  rplT (DSOUD_1961): 50S ribosomal protein L20 [K02887]
  rplU (DSOUD_0502): 50S ribosomal protein L21 [K02888]
  rplV (DSOUD_2843): 50S ribosomal protein L22 [K02890]
  rplW (DSOUD_2846): 50S ribosomal protein L23 [K02892]
  rplX (DSOUD_2837): 50S ribosomal protein L24 [K02895]
  rplY (DSOUD_2677): 50S ribosomal protein L25 [K02897]
  rpmA (DSOUD_0501): 50S ribosomal protein L27 [K02899]
  rpmB (DSOUD_1695): 50S ribosomal protein L28 [K02902]
  rpmC (DSOUD_2840): 50S ribosomal protein L29 [K02904]
  rpmD (DSOUD_2831): 50S ribosomal protein L30 [K02907]
  rpmE (DSOUD_3201): 50S ribosomal protein L31 [K02909]
  rpmF (DSOUD_2036): 50S ribosomal protein L32 [K02911]
  rpmG (DSOUD_2863): 50S ribosomal protein L33 [K02913]
  rpmH (DSOUD_3592): 50S ribosomal protein L34 [K02914]
  rpmI (DSOUD_1962): 50S ribosomal protein L35 [K02916]

Name of this pathway: Ribosome - Desulfuromonas soudanensis
KEGG pathway des03010
Class: Genetic Information Processing > Translation
